A KEGG organism pathway
Organism: Mycobacterium heckeshornense (Prokaryotes > Bacteria > Actinomycetota > Mycobacterium)
Genes are placed on KEGG's reference pathway by orthology. The organism may not use every step.

Reaction sequence 1:
1) D-Glucose 1-phosphate => dTDP-glucose. dTTP + D-Glucose 1-phosphate <=> Diphosphate + dTDP-glucose (R02328, EC 2.7.7.24). Catalysed by glucose-1-phosphate thymidylyltransferase: rmlA (JMUB5695_04367).
2) dTDP-glucose => dTDP-4-oxo-6-deoxy-D-glucose. dTDP-glucose <=> dTDP-4-oxo-6-deoxy-D-glucose + H2O (R06513, EC 4.2.1.46). Catalysed by dTDP-glucose 4,6-dehydratase: rfbB (JMUB5695_02708), rmlB (JMUB5695_03831).
3) dTDP-4-oxo-6-deoxy-D-glucose <=> dTDP-4-dehydro-beta-L-rhamnose (R06514, EC 5.1.3.13). Catalysed by dTDP-4-dehydrorhamnose 3,5-epimerase: rmlC (JMUB5695_03832).
4) dTDP-4-dehydro-beta-L-rhamnose => dTDP-L-rhamnose. dTDP-L-rhamnose + NADP+ <=> dTDP-4-dehydro-beta-L-rhamnose + NADPH + H+ (R02777, EC 1.1.1.133). Catalysed by dTDP-4-dehydrorhamnose reductase: rmlD (JMUB5695_03659).

Further reactions:
UDP-glucose => UDP-glucuronate. UDP-glucose + H2O + 2 NAD+ <=> UDP-glucuronate + 2 NADH + 2 H+ (R00286, EC 1.1.1.22). Catalysed by UDPglucose 6-dehydrogenase: udgA (JMUB5695_04370).
CDP-4-dehydro-6-deoxy-D-glucose => CDP-4-dehydro-3,6-dideoxy-D-glucose. CDP-4-dehydro-3,6-dideoxy-D-glucose + NAD+ + H2O <=> CDP-4-dehydro-6-deoxy-D-glucose + NADH + H+ (R03391, EC 1.17.1.1). Catalysed by CDP-4-dehydro-6-deoxyglucose reductase, E1: spnQ (JMUB5695_01249).
CDP-4-dehydro-6-deoxy-D-glucose => CDP-4-dehydro-3,6-dideoxy-D-glucose. CDP-4-dehydro-3,6-dideoxy-D-glucose + NADP+ + H2O <=> CDP-4-dehydro-6-deoxy-D-glucose + NADPH + H+ (R03392, EC 1.17.1.1). Catalysed by CDP-4-dehydro-6-deoxyglucose reductase, E1: spnQ.
D-Glucose 1-phosphate <=> UDP-glucose. UTP + D-Glucose 1-phosphate <=> Diphosphate + UDP-glucose (R00289, EC 2.7.7.9). Catalysed by UTP--glucose-1-phosphate uridylyltransferase: galU (JMUB5695_01210).
N-Acetyl-alpha-D-glucosamine 1-phosphate => UDP-N-acetyl-alpha-D-glucosamine. UTP + N-Acetyl-alpha-D-glucosamine 1-phosphate <=> Diphosphate + UDP-N-acetyl-alpha-D-glucosamine (R00416, EC 2.7.7.23). Catalysed by bifunctional UDP-N-acetylglucosamine pyrophosphorylase / glucosamine-1-phosphate N-acetyltransferase: glmU (JMUB5695_01266).

Other genes on the map:
JMUB5695_03299: 3 beta-hydroxysteroid dehydrogenase/Delta 5-->4-isomerase [K01784; EC 5.1.3.2]
JMUB5695_04147: putative epimerase/dehydratase [K01784; EC 5.1.3.2]
galE1 (JMUB5695_00389): UDP-glucose 4-epimerase [K01784; EC 5.1.3.2]
glf (JMUB5695_00207): UDP-galactopyranose mutase [K01854; EC 5.4.99.9]
manA (JMUB5695_03649): mannose-6-phosphate isomerase, class I [K01809; EC 5.3.1.8]
pmmB_2 (JMUB5695_03651): phosphomannomutase [K01840; EC 5.4.2.8]
pmmB_3 (JMUB5695_03724): phosphomannomutase [K01840; EC 5.4.2.8]

Name of this pathway: O-Antigen nucleotide sugar biosynthesis - Mycobacterium heckeshornense
KEGG pathway mhek00541
Class: Metabolism > Glycan biosynthesis and metabolism

Modules complete in this genome:
dTDP-L-Rha biosynthesis, Glc-1P => dTDP-L-Rha (M00793)
